# RNA processing > organelle machinery > RNA modification > tRNA modification > MnmA pathway > tRNA thiouridylase

Organism: Solanum tuberosum
Source: MapMan bin assignment (PLAZA 5.0)

Genes assigned to this bin (1):
- LOC102604997 (tRNA-specific 2-thiouridylase MnmA)

Identifier: 16.11.3.1.1.1
Parent bin: RNA processing > organelle machinery > RNA modification > tRNA modification > MnmA pathway
